A KEGG organism pathway
Organism: Tolypothrix sp. PCC 7910 (Prokaryotes > Bacteria > Cyanobacteriota > Tolypothrix)
Derived from the reference map by orthology, which does not show that the pathway is active here.

Reaction sequence 1
(1) Pantothenate => D-4'-Phosphopantothenate. ATP + Pantothenate <=> ADP + D-4'-Phosphopantothenate (R03018, EC 2.7.1.33). Catalysed by type III pantothenate kinase: HCG51_13825.
(2) D-4'-Phosphopantothenate => (R)-4'-Phosphopantothenoyl-L-cysteine. CTP + D-4'-Phosphopantothenate + L-Cysteine <=> CMP + Diphosphate + (R)-4'-Phosphopantothenoyl-L-cysteine (R04231, EC 6.3.2.5). Catalysed by phosphopantothenoylcysteine decarboxylase / phosphopantothenate---cysteine ligase: coaBC (HCG51_31445).
(3) (R)-4'-Phosphopantothenoyl-L-cysteine => Pantetheine 4'-phosphate. (R)-4'-Phosphopantothenoyl-L-cysteine <=> Pantetheine 4'-phosphate + CO2 (R03269, EC 4.1.1.36). Catalysed by phosphopantothenoylcysteine decarboxylase / phosphopantothenate---cysteine ligase: coaBC.
(4) Pantetheine 4'-phosphate <=> Dephospho-CoA. ATP + Pantetheine 4'-phosphate <=> Diphosphate + Dephospho-CoA (R03035, EC 2.7.7.3). Catalysed by pantetheine-phosphate adenylyltransferase: coaD (HCG51_14785).
(5) Dephospho-CoA => CoA. ATP + Dephospho-CoA <=> ADP + CoA (R00130, EC 2.7.1.24). Catalysed by dephospho-CoA kinase: HCG51_14335.

Reaction sequence 2 (genes listed for only part of it)
(1) L-Valine <=> 3-Methyl-2-oxobutanoic acid. Reaction R01214. No gene is listed for this step.
(2) 3-Methyl-2-oxobutanoic acid => 2-Dehydropantoate. 5,10-Methylenetetrahydrofolate + 3-Methyl-2-oxobutanoic acid + H2O <=> Tetrahydrofolate + 2-Dehydropantoate (R01226, EC 2.1.2.11). Catalysed by 3-methyl-2-oxobutanoate hydroxymethyltransferase: panB (HCG51_21255).
(3) 2-Dehydropantoate <=> (R)-Pantoate. (R)-Pantoate + NADP+ <=> 2-Dehydropantoate + NADPH + H+ (R02472, EC 1.1.1.169). Catalysed by 2-dehydropantoate 2-reductase: HCG51_00140.
(4) New starting compound: L-Aspartate => beta-Alanine. L-Aspartate <=> beta-Alanine + CO2 (R00489, EC 4.1.1.11). Catalysed by aspartate 1-decarboxylase: HCG51_24650.
(5) (R)-Pantoate + beta-Alanine => Pantothenate. ATP + (R)-Pantoate + beta-Alanine <=> AMP + Diphosphate + Pantothenate (R02473, EC 6.3.2.1). Catalysed by pantoate ligase / CMP/dCMP kinase: HCG51_00545.

Further reactions
  3-Aminopropanal => beta-Alanine. 3-Aminopropanal + NAD+ + H2O <=> beta-Alanine + NADH + H+ (R00904, EC 1.2.1.3). Catalysed by aldehyde dehydrogenase (NAD+): HCG51_09155, HCG51_09625.
  CoA + Apo-[acyl-carrier protein] => Acyl-carrier protein + Adenosine 3',5'-bisphosphate. CoA + Apo-[acyl-carrier protein] <=> Adenosine 3',5'-bisphosphate + Acyl-carrier protein (R01625, EC 2.7.8.-). Catalysed by 4'-phosphopantetheinyl transferase: HCG51_31890.
  Pyruvate => (S)-2-Acetolactate. (S)-2-Acetolactate + CO2 <=> 2 Pyruvate (R00226, EC 2.2.1.6). Catalysed by acetolactate synthase I/II/III large subunit: HCG51_08445, ilvB (HCG51_24440); acetolactate synthase I/III small subunit: ilvN (HCG51_11630).
  (S)-2-Acetolactate => (R)-2,3-Dihydroxy-3-methylbutanoate. (R)-2,3-Dihydroxy-3-methylbutanoate + NADP+ <=> (S)-2-Acetolactate + NADPH + H+ (R04439, EC 1.1.1.86). Catalysed by ketol-acid reductoisomerase: ilvC (HCG51_00635).
  (R)-2,3-Dihydroxy-3-methylbutanoate => 3-Methyl-2-oxobutanoic acid. (R)-2,3-Dihydroxy-3-methylbutanoate <=> 3-Methyl-2-oxobutanoic acid + H2O (R04441, EC 4.2.1.9). Catalysed by dihydroxy-acid dehydratase: ilvD (HCG51_09930), ilvD (HCG51_20470).
  Pantetheine => Pantetheine 4'-phosphate. ATP + Pantetheine <=> ADP + Pantetheine 4'-phosphate (R02971, EC 2.7.1.33). Catalysed by type III pantothenate kinase: HCG51_13825.
  N-((R)-Pantothenoyl)-L-cysteine => (R)-4'-Phosphopantothenoyl-L-cysteine. ATP + N-((R)-Pantothenoyl)-L-cysteine <=> ADP + (R)-4'-Phosphopantothenoyl-L-cysteine (R04391, EC 2.7.1.33). Catalysed by type III pantothenate kinase: HCG51_13825.

This pathway is Pantothenate and CoA biosynthesis - Tolypothrix sp. PCC 7910.
KEGG pathway toq00770
Class: Metabolism > Metabolism of cofactors and vitamins

Modules complete in this genome
  Coenzyme A biosynthesis, pantothenate => CoA (M00120)
